Regulon: evm_27.TU.AmTr_v1.0_scaffold00001.409 targets (part 4 of 15)
Species: Amborella trichopoda
Database: PlantRegMap
Method: promoter scan with the factor's binding motif, no further support

Genes with the motif in their promoter, continued:
evm_27.TU.AmTr_v1.0_scaffold00014.91, evm_27.TU.AmTr_v1.0_scaffold00014.94, evm_27.TU.AmTr_v1.0_scaffold00014.95, evm_27.TU.AmTr_v1.0_scaffold00014.96, evm_27.TU.AmTr_v1.0_scaffold00014.97, evm_27.TU.AmTr_v1.0_scaffold00014.99, evm_27.TU.AmTr_v1.0_scaffold00015.102, evm_27.TU.AmTr_v1.0_scaffold00015.103, evm_27.TU.AmTr_v1.0_scaffold00015.111, evm_27.TU.AmTr_v1.0_scaffold00015.112, evm_27.TU.AmTr_v1.0_scaffold00015.116, evm_27.TU.AmTr_v1.0_scaffold00015.117, evm_27.TU.AmTr_v1.0_scaffold00015.12, evm_27.TU.AmTr_v1.0_scaffold00015.128, evm_27.TU.AmTr_v1.0_scaffold00015.13, evm_27.TU.AmTr_v1.0_scaffold00015.15, evm_27.TU.AmTr_v1.0_scaffold00015.16, evm_27.TU.AmTr_v1.0_scaffold00015.2, evm_27.TU.AmTr_v1.0_scaffold00015.20, evm_27.TU.AmTr_v1.0_scaffold00015.22, evm_27.TU.AmTr_v1.0_scaffold00015.25, evm_27.TU.AmTr_v1.0_scaffold00015.26, evm_27.TU.AmTr_v1.0_scaffold00015.27, evm_27.TU.AmTr_v1.0_scaffold00015.29, evm_27.TU.AmTr_v1.0_scaffold00015.3,
evm_27.TU.AmTr_v1.0_scaffold00015.32, evm_27.TU.AmTr_v1.0_scaffold00015.36, evm_27.TU.AmTr_v1.0_scaffold00015.38, evm_27.TU.AmTr_v1.0_scaffold00015.4, evm_27.TU.AmTr_v1.0_scaffold00015.43, evm_27.TU.AmTr_v1.0_scaffold00015.5, evm_27.TU.AmTr_v1.0_scaffold00015.50, evm_27.TU.AmTr_v1.0_scaffold00015.51, evm_27.TU.AmTr_v1.0_scaffold00015.53, evm_27.TU.AmTr_v1.0_scaffold00015.54, evm_27.TU.AmTr_v1.0_scaffold00015.56, evm_27.TU.AmTr_v1.0_scaffold00015.57, evm_27.TU.AmTr_v1.0_scaffold00015.64, evm_27.TU.AmTr_v1.0_scaffold00015.66, evm_27.TU.AmTr_v1.0_scaffold00015.73, evm_27.TU.AmTr_v1.0_scaffold00015.74, evm_27.TU.AmTr_v1.0_scaffold00015.77, evm_27.TU.AmTr_v1.0_scaffold00015.82, evm_27.TU.AmTr_v1.0_scaffold00015.85, evm_27.TU.AmTr_v1.0_scaffold00015.86, evm_27.TU.AmTr_v1.0_scaffold00015.87, evm_27.TU.AmTr_v1.0_scaffold00015.91, evm_27.TU.AmTr_v1.0_scaffold00015.93, evm_27.TU.AmTr_v1.0_scaffold00015.95, evm_27.TU.AmTr_v1.0_scaffold00016.1,
evm_27.TU.AmTr_v1.0_scaffold00016.10, evm_27.TU.AmTr_v1.0_scaffold00016.100, evm_27.TU.AmTr_v1.0_scaffold00016.101, evm_27.TU.AmTr_v1.0_scaffold00016.102, evm_27.TU.AmTr_v1.0_scaffold00016.103, evm_27.TU.AmTr_v1.0_scaffold00016.108, evm_27.TU.AmTr_v1.0_scaffold00016.115, evm_27.TU.AmTr_v1.0_scaffold00016.117, evm_27.TU.AmTr_v1.0_scaffold00016.122, evm_27.TU.AmTr_v1.0_scaffold00016.123, evm_27.TU.AmTr_v1.0_scaffold00016.124, evm_27.TU.AmTr_v1.0_scaffold00016.125, evm_27.TU.AmTr_v1.0_scaffold00016.127, evm_27.TU.AmTr_v1.0_scaffold00016.128, evm_27.TU.AmTr_v1.0_scaffold00016.130, evm_27.TU.AmTr_v1.0_scaffold00016.133, evm_27.TU.AmTr_v1.0_scaffold00016.134, evm_27.TU.AmTr_v1.0_scaffold00016.135, evm_27.TU.AmTr_v1.0_scaffold00016.136, evm_27.TU.AmTr_v1.0_scaffold00016.139, evm_27.TU.AmTr_v1.0_scaffold00016.14, evm_27.TU.AmTr_v1.0_scaffold00016.140, evm_27.TU.AmTr_v1.0_scaffold00016.141, evm_27.TU.AmTr_v1.0_scaffold00016.144, evm_27.TU.AmTr_v1.0_scaffold00016.146,
evm_27.TU.AmTr_v1.0_scaffold00016.148, evm_27.TU.AmTr_v1.0_scaffold00016.150, evm_27.TU.AmTr_v1.0_scaffold00016.151, evm_27.TU.AmTr_v1.0_scaffold00016.156, evm_27.TU.AmTr_v1.0_scaffold00016.157, evm_27.TU.AmTr_v1.0_scaffold00016.158, evm_27.TU.AmTr_v1.0_scaffold00016.16, evm_27.TU.AmTr_v1.0_scaffold00016.160, evm_27.TU.AmTr_v1.0_scaffold00016.161, evm_27.TU.AmTr_v1.0_scaffold00016.162, evm_27.TU.AmTr_v1.0_scaffold00016.165, evm_27.TU.AmTr_v1.0_scaffold00016.166, evm_27.TU.AmTr_v1.0_scaffold00016.167, evm_27.TU.AmTr_v1.0_scaffold00016.169, evm_27.TU.AmTr_v1.0_scaffold00016.172, evm_27.TU.AmTr_v1.0_scaffold00016.173, evm_27.TU.AmTr_v1.0_scaffold00016.174, evm_27.TU.AmTr_v1.0_scaffold00016.179, evm_27.TU.AmTr_v1.0_scaffold00016.181, evm_27.TU.AmTr_v1.0_scaffold00016.182, evm_27.TU.AmTr_v1.0_scaffold00016.185, evm_27.TU.AmTr_v1.0_scaffold00016.187, evm_27.TU.AmTr_v1.0_scaffold00016.188, evm_27.TU.AmTr_v1.0_scaffold00016.191, evm_27.TU.AmTr_v1.0_scaffold00016.192,
evm_27.TU.AmTr_v1.0_scaffold00016.194, evm_27.TU.AmTr_v1.0_scaffold00016.196, evm_27.TU.AmTr_v1.0_scaffold00016.197, evm_27.TU.AmTr_v1.0_scaffold00016.198, evm_27.TU.AmTr_v1.0_scaffold00016.2, evm_27.TU.AmTr_v1.0_scaffold00016.200, evm_27.TU.AmTr_v1.0_scaffold00016.201, evm_27.TU.AmTr_v1.0_scaffold00016.204, evm_27.TU.AmTr_v1.0_scaffold00016.206, evm_27.TU.AmTr_v1.0_scaffold00016.207, evm_27.TU.AmTr_v1.0_scaffold00016.208, evm_27.TU.AmTr_v1.0_scaffold00016.210, evm_27.TU.AmTr_v1.0_scaffold00016.211, evm_27.TU.AmTr_v1.0_scaffold00016.212, evm_27.TU.AmTr_v1.0_scaffold00016.213, evm_27.TU.AmTr_v1.0_scaffold00016.214, evm_27.TU.AmTr_v1.0_scaffold00016.215, evm_27.TU.AmTr_v1.0_scaffold00016.217, evm_27.TU.AmTr_v1.0_scaffold00016.218, evm_27.TU.AmTr_v1.0_scaffold00016.219, evm_27.TU.AmTr_v1.0_scaffold00016.220, evm_27.TU.AmTr_v1.0_scaffold00016.221, evm_27.TU.AmTr_v1.0_scaffold00016.222, evm_27.TU.AmTr_v1.0_scaffold00016.226, evm_27.TU.AmTr_v1.0_scaffold00016.227,
evm_27.TU.AmTr_v1.0_scaffold00016.228, evm_27.TU.AmTr_v1.0_scaffold00016.23, evm_27.TU.AmTr_v1.0_scaffold00016.232, evm_27.TU.AmTr_v1.0_scaffold00016.234, evm_27.TU.AmTr_v1.0_scaffold00016.235, evm_27.TU.AmTr_v1.0_scaffold00016.236, evm_27.TU.AmTr_v1.0_scaffold00016.237, evm_27.TU.AmTr_v1.0_scaffold00016.238, evm_27.TU.AmTr_v1.0_scaffold00016.242, evm_27.TU.AmTr_v1.0_scaffold00016.245, evm_27.TU.AmTr_v1.0_scaffold00016.247, evm_27.TU.AmTr_v1.0_scaffold00016.249, evm_27.TU.AmTr_v1.0_scaffold00016.25, evm_27.TU.AmTr_v1.0_scaffold00016.250, evm_27.TU.AmTr_v1.0_scaffold00016.252, evm_27.TU.AmTr_v1.0_scaffold00016.253, evm_27.TU.AmTr_v1.0_scaffold00016.255, evm_27.TU.AmTr_v1.0_scaffold00016.257, evm_27.TU.AmTr_v1.0_scaffold00016.258, evm_27.TU.AmTr_v1.0_scaffold00016.262, evm_27.TU.AmTr_v1.0_scaffold00016.263, evm_27.TU.AmTr_v1.0_scaffold00016.264, evm_27.TU.AmTr_v1.0_scaffold00016.265, evm_27.TU.AmTr_v1.0_scaffold00016.266, evm_27.TU.AmTr_v1.0_scaffold00016.269,
evm_27.TU.AmTr_v1.0_scaffold00016.273, evm_27.TU.AmTr_v1.0_scaffold00016.278, evm_27.TU.AmTr_v1.0_scaffold00016.279, evm_27.TU.AmTr_v1.0_scaffold00016.280, evm_27.TU.AmTr_v1.0_scaffold00016.282, evm_27.TU.AmTr_v1.0_scaffold00016.283, evm_27.TU.AmTr_v1.0_scaffold00016.284, evm_27.TU.AmTr_v1.0_scaffold00016.285, evm_27.TU.AmTr_v1.0_scaffold00016.289, evm_27.TU.AmTr_v1.0_scaffold00016.29, evm_27.TU.AmTr_v1.0_scaffold00016.291, evm_27.TU.AmTr_v1.0_scaffold00016.294, evm_27.TU.AmTr_v1.0_scaffold00016.295, evm_27.TU.AmTr_v1.0_scaffold00016.298, evm_27.TU.AmTr_v1.0_scaffold00016.301, evm_27.TU.AmTr_v1.0_scaffold00016.303, evm_27.TU.AmTr_v1.0_scaffold00016.304, evm_27.TU.AmTr_v1.0_scaffold00016.305, evm_27.TU.AmTr_v1.0_scaffold00016.307, evm_27.TU.AmTr_v1.0_scaffold00016.313, evm_27.TU.AmTr_v1.0_scaffold00016.314, evm_27.TU.AmTr_v1.0_scaffold00016.315, evm_27.TU.AmTr_v1.0_scaffold00016.317, evm_27.TU.AmTr_v1.0_scaffold00016.318, evm_27.TU.AmTr_v1.0_scaffold00016.319,
evm_27.TU.AmTr_v1.0_scaffold00016.32, evm_27.TU.AmTr_v1.0_scaffold00016.321, evm_27.TU.AmTr_v1.0_scaffold00016.322, evm_27.TU.AmTr_v1.0_scaffold00016.323, evm_27.TU.AmTr_v1.0_scaffold00016.324, evm_27.TU.AmTr_v1.0_scaffold00016.325, evm_27.TU.AmTr_v1.0_scaffold00016.327, evm_27.TU.AmTr_v1.0_scaffold00016.329, evm_27.TU.AmTr_v1.0_scaffold00016.33, evm_27.TU.AmTr_v1.0_scaffold00016.330, evm_27.TU.AmTr_v1.0_scaffold00016.331, evm_27.TU.AmTr_v1.0_scaffold00016.332, evm_27.TU.AmTr_v1.0_scaffold00016.333, evm_27.TU.AmTr_v1.0_scaffold00016.336, evm_27.TU.AmTr_v1.0_scaffold00016.337, evm_27.TU.AmTr_v1.0_scaffold00016.34, evm_27.TU.AmTr_v1.0_scaffold00016.340, evm_27.TU.AmTr_v1.0_scaffold00016.342, evm_27.TU.AmTr_v1.0_scaffold00016.343, evm_27.TU.AmTr_v1.0_scaffold00016.346, evm_27.TU.AmTr_v1.0_scaffold00016.347, evm_27.TU.AmTr_v1.0_scaffold00016.348, evm_27.TU.AmTr_v1.0_scaffold00016.349, evm_27.TU.AmTr_v1.0_scaffold00016.35, evm_27.TU.AmTr_v1.0_scaffold00016.350,
evm_27.TU.AmTr_v1.0_scaffold00016.351, evm_27.TU.AmTr_v1.0_scaffold00016.353, evm_27.TU.AmTr_v1.0_scaffold00016.355, evm_27.TU.AmTr_v1.0_scaffold00016.357, evm_27.TU.AmTr_v1.0_scaffold00016.36, evm_27.TU.AmTr_v1.0_scaffold00016.360, evm_27.TU.AmTr_v1.0_scaffold00016.361, evm_27.TU.AmTr_v1.0_scaffold00016.362, evm_27.TU.AmTr_v1.0_scaffold00016.365, evm_27.TU.AmTr_v1.0_scaffold00016.367, evm_27.TU.AmTr_v1.0_scaffold00016.370, evm_27.TU.AmTr_v1.0_scaffold00016.371, evm_27.TU.AmTr_v1.0_scaffold00016.375, evm_27.TU.AmTr_v1.0_scaffold00016.379, evm_27.TU.AmTr_v1.0_scaffold00016.38, evm_27.TU.AmTr_v1.0_scaffold00016.383, evm_27.TU.AmTr_v1.0_scaffold00016.41, evm_27.TU.AmTr_v1.0_scaffold00016.45, evm_27.TU.AmTr_v1.0_scaffold00016.47, evm_27.TU.AmTr_v1.0_scaffold00016.48, evm_27.TU.AmTr_v1.0_scaffold00016.52, evm_27.TU.AmTr_v1.0_scaffold00016.53, evm_27.TU.AmTr_v1.0_scaffold00016.56, evm_27.TU.AmTr_v1.0_scaffold00016.6, evm_27.TU.AmTr_v1.0_scaffold00016.60,
evm_27.TU.AmTr_v1.0_scaffold00016.63, evm_27.TU.AmTr_v1.0_scaffold00016.65, evm_27.TU.AmTr_v1.0_scaffold00016.66, evm_27.TU.AmTr_v1.0_scaffold00016.69, evm_27.TU.AmTr_v1.0_scaffold00016.71, evm_27.TU.AmTr_v1.0_scaffold00016.72, evm_27.TU.AmTr_v1.0_scaffold00016.73, evm_27.TU.AmTr_v1.0_scaffold00016.75, evm_27.TU.AmTr_v1.0_scaffold00016.76, evm_27.TU.AmTr_v1.0_scaffold00016.78, evm_27.TU.AmTr_v1.0_scaffold00016.80, evm_27.TU.AmTr_v1.0_scaffold00016.81, evm_27.TU.AmTr_v1.0_scaffold00016.83, evm_27.TU.AmTr_v1.0_scaffold00016.84, evm_27.TU.AmTr_v1.0_scaffold00016.88, evm_27.TU.AmTr_v1.0_scaffold00016.90, evm_27.TU.AmTr_v1.0_scaffold00016.91, evm_27.TU.AmTr_v1.0_scaffold00016.92, evm_27.TU.AmTr_v1.0_scaffold00016.94, evm_27.TU.AmTr_v1.0_scaffold00016.96, evm_27.TU.AmTr_v1.0_scaffold00016.99, evm_27.TU.AmTr_v1.0_scaffold00017.1, evm_27.TU.AmTr_v1.0_scaffold00017.103, evm_27.TU.AmTr_v1.0_scaffold00017.107, evm_27.TU.AmTr_v1.0_scaffold00017.108,
evm_27.TU.AmTr_v1.0_scaffold00017.11, evm_27.TU.AmTr_v1.0_scaffold00017.110, evm_27.TU.AmTr_v1.0_scaffold00017.112, evm_27.TU.AmTr_v1.0_scaffold00017.116, evm_27.TU.AmTr_v1.0_scaffold00017.117, evm_27.TU.AmTr_v1.0_scaffold00017.12, evm_27.TU.AmTr_v1.0_scaffold00017.120, evm_27.TU.AmTr_v1.0_scaffold00017.121, evm_27.TU.AmTr_v1.0_scaffold00017.124, evm_27.TU.AmTr_v1.0_scaffold00017.126, evm_27.TU.AmTr_v1.0_scaffold00017.128, evm_27.TU.AmTr_v1.0_scaffold00017.129, evm_27.TU.AmTr_v1.0_scaffold00017.13, evm_27.TU.AmTr_v1.0_scaffold00017.131, evm_27.TU.AmTr_v1.0_scaffold00017.135, evm_27.TU.AmTr_v1.0_scaffold00017.137, evm_27.TU.AmTr_v1.0_scaffold00017.138, evm_27.TU.AmTr_v1.0_scaffold00017.142, evm_27.TU.AmTr_v1.0_scaffold00017.146, evm_27.TU.AmTr_v1.0_scaffold00017.158, evm_27.TU.AmTr_v1.0_scaffold00017.160, evm_27.TU.AmTr_v1.0_scaffold00017.164, evm_27.TU.AmTr_v1.0_scaffold00017.167, evm_27.TU.AmTr_v1.0_scaffold00017.170, evm_27.TU.AmTr_v1.0_scaffold00017.171,
evm_27.TU.AmTr_v1.0_scaffold00017.173, evm_27.TU.AmTr_v1.0_scaffold00017.179, evm_27.TU.AmTr_v1.0_scaffold00017.180, evm_27.TU.AmTr_v1.0_scaffold00017.181, evm_27.TU.AmTr_v1.0_scaffold00017.183, evm_27.TU.AmTr_v1.0_scaffold00017.186, evm_27.TU.AmTr_v1.0_scaffold00017.187, evm_27.TU.AmTr_v1.0_scaffold00017.188, evm_27.TU.AmTr_v1.0_scaffold00017.189, evm_27.TU.AmTr_v1.0_scaffold00017.193, evm_27.TU.AmTr_v1.0_scaffold00017.194, evm_27.TU.AmTr_v1.0_scaffold00017.196, evm_27.TU.AmTr_v1.0_scaffold00017.198, evm_27.TU.AmTr_v1.0_scaffold00017.199, evm_27.TU.AmTr_v1.0_scaffold00017.2, evm_27.TU.AmTr_v1.0_scaffold00017.20, evm_27.TU.AmTr_v1.0_scaffold00017.201, evm_27.TU.AmTr_v1.0_scaffold00017.202, evm_27.TU.AmTr_v1.0_scaffold00017.203, evm_27.TU.AmTr_v1.0_scaffold00017.204, evm_27.TU.AmTr_v1.0_scaffold00017.205, evm_27.TU.AmTr_v1.0_scaffold00017.206, evm_27.TU.AmTr_v1.0_scaffold00017.210, evm_27.TU.AmTr_v1.0_scaffold00017.211, evm_27.TU.AmTr_v1.0_scaffold00017.212,
evm_27.TU.AmTr_v1.0_scaffold00017.213, evm_27.TU.AmTr_v1.0_scaffold00017.216, evm_27.TU.AmTr_v1.0_scaffold00017.217, evm_27.TU.AmTr_v1.0_scaffold00017.218, evm_27.TU.AmTr_v1.0_scaffold00017.219, evm_27.TU.AmTr_v1.0_scaffold00017.225, evm_27.TU.AmTr_v1.0_scaffold00017.226, evm_27.TU.AmTr_v1.0_scaffold00017.227, evm_27.TU.AmTr_v1.0_scaffold00017.23, evm_27.TU.AmTr_v1.0_scaffold00017.230, evm_27.TU.AmTr_v1.0_scaffold00017.232, evm_27.TU.AmTr_v1.0_scaffold00017.233, evm_27.TU.AmTr_v1.0_scaffold00017.235, evm_27.TU.AmTr_v1.0_scaffold00017.239, evm_27.TU.AmTr_v1.0_scaffold00017.240, evm_27.TU.AmTr_v1.0_scaffold00017.242, evm_27.TU.AmTr_v1.0_scaffold00017.244, evm_27.TU.AmTr_v1.0_scaffold00017.245, evm_27.TU.AmTr_v1.0_scaffold00017.248, evm_27.TU.AmTr_v1.0_scaffold00017.252, evm_27.TU.AmTr_v1.0_scaffold00017.253, evm_27.TU.AmTr_v1.0_scaffold00017.255, evm_27.TU.AmTr_v1.0_scaffold00017.257, evm_27.TU.AmTr_v1.0_scaffold00017.258, evm_27.TU.AmTr_v1.0_scaffold00017.26,
evm_27.TU.AmTr_v1.0_scaffold00017.261, evm_27.TU.AmTr_v1.0_scaffold00017.262, evm_27.TU.AmTr_v1.0_scaffold00017.269, evm_27.TU.AmTr_v1.0_scaffold00017.27, evm_27.TU.AmTr_v1.0_scaffold00017.270, evm_27.TU.AmTr_v1.0_scaffold00017.271, evm_27.TU.AmTr_v1.0_scaffold00017.274, evm_27.TU.AmTr_v1.0_scaffold00017.275, evm_27.TU.AmTr_v1.0_scaffold00017.279, evm_27.TU.AmTr_v1.0_scaffold00017.280, evm_27.TU.AmTr_v1.0_scaffold00017.281, evm_27.TU.AmTr_v1.0_scaffold00017.282, evm_27.TU.AmTr_v1.0_scaffold00017.285, evm_27.TU.AmTr_v1.0_scaffold00017.287, evm_27.TU.AmTr_v1.0_scaffold00017.288, evm_27.TU.AmTr_v1.0_scaffold00017.290, evm_27.TU.AmTr_v1.0_scaffold00017.291, evm_27.TU.AmTr_v1.0_scaffold00017.292, evm_27.TU.AmTr_v1.0_scaffold00017.294, evm_27.TU.AmTr_v1.0_scaffold00017.3, evm_27.TU.AmTr_v1.0_scaffold00017.30, evm_27.TU.AmTr_v1.0_scaffold00017.31, evm_27.TU.AmTr_v1.0_scaffold00017.32, evm_27.TU.AmTr_v1.0_scaffold00017.34, evm_27.TU.AmTr_v1.0_scaffold00017.35,
evm_27.TU.AmTr_v1.0_scaffold00017.4, evm_27.TU.AmTr_v1.0_scaffold00017.40, evm_27.TU.AmTr_v1.0_scaffold00017.45, evm_27.TU.AmTr_v1.0_scaffold00017.46, evm_27.TU.AmTr_v1.0_scaffold00017.50, evm_27.TU.AmTr_v1.0_scaffold00017.51, evm_27.TU.AmTr_v1.0_scaffold00017.56, evm_27.TU.AmTr_v1.0_scaffold00017.57, evm_27.TU.AmTr_v1.0_scaffold00017.59, evm_27.TU.AmTr_v1.0_scaffold00017.60, evm_27.TU.AmTr_v1.0_scaffold00017.63, evm_27.TU.AmTr_v1.0_scaffold00017.66, evm_27.TU.AmTr_v1.0_scaffold00017.67, evm_27.TU.AmTr_v1.0_scaffold00017.68, evm_27.TU.AmTr_v1.0_scaffold00017.7, evm_27.TU.AmTr_v1.0_scaffold00017.70, evm_27.TU.AmTr_v1.0_scaffold00017.71, evm_27.TU.AmTr_v1.0_scaffold00017.74, evm_27.TU.AmTr_v1.0_scaffold00017.75, evm_27.TU.AmTr_v1.0_scaffold00017.76, evm_27.TU.AmTr_v1.0_scaffold00017.78, evm_27.TU.AmTr_v1.0_scaffold00017.8, evm_27.TU.AmTr_v1.0_scaffold00017.80, evm_27.TU.AmTr_v1.0_scaffold00017.81, evm_27.TU.AmTr_v1.0_scaffold00017.82,
evm_27.TU.AmTr_v1.0_scaffold00017.83, evm_27.TU.AmTr_v1.0_scaffold00017.84, evm_27.TU.AmTr_v1.0_scaffold00017.85, evm_27.TU.AmTr_v1.0_scaffold00017.86, evm_27.TU.AmTr_v1.0_scaffold00017.87, evm_27.TU.AmTr_v1.0_scaffold00017.89, evm_27.TU.AmTr_v1.0_scaffold00017.91, evm_27.TU.AmTr_v1.0_scaffold00017.92, evm_27.TU.AmTr_v1.0_scaffold00017.97, evm_27.TU.AmTr_v1.0_scaffold00017.99, evm_27.TU.AmTr_v1.0_scaffold00018.101, evm_27.TU.AmTr_v1.0_scaffold00018.102, evm_27.TU.AmTr_v1.0_scaffold00018.103, evm_27.TU.AmTr_v1.0_scaffold00018.105, evm_27.TU.AmTr_v1.0_scaffold00018.109, evm_27.TU.AmTr_v1.0_scaffold00018.11, evm_27.TU.AmTr_v1.0_scaffold00018.113, evm_27.TU.AmTr_v1.0_scaffold00018.114, evm_27.TU.AmTr_v1.0_scaffold00018.118, evm_27.TU.AmTr_v1.0_scaffold00018.119, evm_27.TU.AmTr_v1.0_scaffold00018.12, evm_27.TU.AmTr_v1.0_scaffold00018.120, evm_27.TU.AmTr_v1.0_scaffold00018.123, evm_27.TU.AmTr_v1.0_scaffold00018.128, evm_27.TU.AmTr_v1.0_scaffold00018.13,
evm_27.TU.AmTr_v1.0_scaffold00018.130, evm_27.TU.AmTr_v1.0_scaffold00018.132, evm_27.TU.AmTr_v1.0_scaffold00018.134, evm_27.TU.AmTr_v1.0_scaffold00018.135, evm_27.TU.AmTr_v1.0_scaffold00018.138, evm_27.TU.AmTr_v1.0_scaffold00018.139, evm_27.TU.AmTr_v1.0_scaffold00018.14, evm_27.TU.AmTr_v1.0_scaffold00018.146, evm_27.TU.AmTr_v1.0_scaffold00018.149, evm_27.TU.AmTr_v1.0_scaffold00018.15, evm_27.TU.AmTr_v1.0_scaffold00018.153, evm_27.TU.AmTr_v1.0_scaffold00018.154, evm_27.TU.AmTr_v1.0_scaffold00018.155, evm_27.TU.AmTr_v1.0_scaffold00018.157, evm_27.TU.AmTr_v1.0_scaffold00018.159, evm_27.TU.AmTr_v1.0_scaffold00018.16, evm_27.TU.AmTr_v1.0_scaffold00018.160, evm_27.TU.AmTr_v1.0_scaffold00018.161, evm_27.TU.AmTr_v1.0_scaffold00018.163, evm_27.TU.AmTr_v1.0_scaffold00018.165, evm_27.TU.AmTr_v1.0_scaffold00018.166, evm_27.TU.AmTr_v1.0_scaffold00018.167, evm_27.TU.AmTr_v1.0_scaffold00018.168, evm_27.TU.AmTr_v1.0_scaffold00018.17, evm_27.TU.AmTr_v1.0_scaffold00018.172,
evm_27.TU.AmTr_v1.0_scaffold00018.173, evm_27.TU.AmTr_v1.0_scaffold00018.174, evm_27.TU.AmTr_v1.0_scaffold00018.175, evm_27.TU.AmTr_v1.0_scaffold00018.177, evm_27.TU.AmTr_v1.0_scaffold00018.18, evm_27.TU.AmTr_v1.0_scaffold00018.19, evm_27.TU.AmTr_v1.0_scaffold00018.21, evm_27.TU.AmTr_v1.0_scaffold00018.22, evm_27.TU.AmTr_v1.0_scaffold00018.24, evm_27.TU.AmTr_v1.0_scaffold00018.27, evm_27.TU.AmTr_v1.0_scaffold00018.29, evm_27.TU.AmTr_v1.0_scaffold00018.3, evm_27.TU.AmTr_v1.0_scaffold00018.32, evm_27.TU.AmTr_v1.0_scaffold00018.33, evm_27.TU.AmTr_v1.0_scaffold00018.37, evm_27.TU.AmTr_v1.0_scaffold00018.43, evm_27.TU.AmTr_v1.0_scaffold00018.45, evm_27.TU.AmTr_v1.0_scaffold00018.48, evm_27.TU.AmTr_v1.0_scaffold00018.5, evm_27.TU.AmTr_v1.0_scaffold00018.50, evm_27.TU.AmTr_v1.0_scaffold00018.53, evm_27.TU.AmTr_v1.0_scaffold00018.55, evm_27.TU.AmTr_v1.0_scaffold00018.56, evm_27.TU.AmTr_v1.0_scaffold00018.57, evm_27.TU.AmTr_v1.0_scaffold00018.58,
evm_27.TU.AmTr_v1.0_scaffold00018.6, evm_27.TU.AmTr_v1.0_scaffold00018.60, evm_27.TU.AmTr_v1.0_scaffold00018.61, evm_27.TU.AmTr_v1.0_scaffold00018.63, evm_27.TU.AmTr_v1.0_scaffold00018.65, evm_27.TU.AmTr_v1.0_scaffold00018.66, evm_27.TU.AmTr_v1.0_scaffold00018.72, evm_27.TU.AmTr_v1.0_scaffold00018.78, evm_27.TU.AmTr_v1.0_scaffold00018.79, evm_27.TU.AmTr_v1.0_scaffold00018.82, evm_27.TU.AmTr_v1.0_scaffold00018.83, evm_27.TU.AmTr_v1.0_scaffold00018.84, evm_27.TU.AmTr_v1.0_scaffold00018.86, evm_27.TU.AmTr_v1.0_scaffold00018.87, evm_27.TU.AmTr_v1.0_scaffold00018.88, evm_27.TU.AmTr_v1.0_scaffold00018.9, evm_27.TU.AmTr_v1.0_scaffold00018.96, evm_27.TU.AmTr_v1.0_scaffold00018.98, evm_27.TU.AmTr_v1.0_scaffold00018.99, evm_27.TU.AmTr_v1.0_scaffold00019.101, evm_27.TU.AmTr_v1.0_scaffold00019.105, evm_27.TU.AmTr_v1.0_scaffold00019.106, evm_27.TU.AmTr_v1.0_scaffold00019.108, evm_27.TU.AmTr_v1.0_scaffold00019.110, evm_27.TU.AmTr_v1.0_scaffold00019.112,
evm_27.TU.AmTr_v1.0_scaffold00019.116, evm_27.TU.AmTr_v1.0_scaffold00019.118, evm_27.TU.AmTr_v1.0_scaffold00019.119, evm_27.TU.AmTr_v1.0_scaffold00019.120, evm_27.TU.AmTr_v1.0_scaffold00019.122, evm_27.TU.AmTr_v1.0_scaffold00019.123, evm_27.TU.AmTr_v1.0_scaffold00019.125, evm_27.TU.AmTr_v1.0_scaffold00019.126, evm_27.TU.AmTr_v1.0_scaffold00019.127, evm_27.TU.AmTr_v1.0_scaffold00019.128, evm_27.TU.AmTr_v1.0_scaffold00019.129, evm_27.TU.AmTr_v1.0_scaffold00019.130, evm_27.TU.AmTr_v1.0_scaffold00019.132, evm_27.TU.AmTr_v1.0_scaffold00019.138, evm_27.TU.AmTr_v1.0_scaffold00019.141, evm_27.TU.AmTr_v1.0_scaffold00019.147, evm_27.TU.AmTr_v1.0_scaffold00019.149, evm_27.TU.AmTr_v1.0_scaffold00019.15, evm_27.TU.AmTr_v1.0_scaffold00019.150, evm_27.TU.AmTr_v1.0_scaffold00019.153, evm_27.TU.AmTr_v1.0_scaffold00019.154, evm_27.TU.AmTr_v1.0_scaffold00019.156, evm_27.TU.AmTr_v1.0_scaffold00019.159, evm_27.TU.AmTr_v1.0_scaffold00019.16, evm_27.TU.AmTr_v1.0_scaffold00019.160,
evm_27.TU.AmTr_v1.0_scaffold00019.161, evm_27.TU.AmTr_v1.0_scaffold00019.162, evm_27.TU.AmTr_v1.0_scaffold00019.163, evm_27.TU.AmTr_v1.0_scaffold00019.166, evm_27.TU.AmTr_v1.0_scaffold00019.167, evm_27.TU.AmTr_v1.0_scaffold00019.168, evm_27.TU.AmTr_v1.0_scaffold00019.169, evm_27.TU.AmTr_v1.0_scaffold00019.17, evm_27.TU.AmTr_v1.0_scaffold00019.171, evm_27.TU.AmTr_v1.0_scaffold00019.172, evm_27.TU.AmTr_v1.0_scaffold00019.176, evm_27.TU.AmTr_v1.0_scaffold00019.178, evm_27.TU.AmTr_v1.0_scaffold00019.18, evm_27.TU.AmTr_v1.0_scaffold00019.181, evm_27.TU.AmTr_v1.0_scaffold00019.183, evm_27.TU.AmTr_v1.0_scaffold00019.185, evm_27.TU.AmTr_v1.0_scaffold00019.189, evm_27.TU.AmTr_v1.0_scaffold00019.191, evm_27.TU.AmTr_v1.0_scaffold00019.192, evm_27.TU.AmTr_v1.0_scaffold00019.193, evm_27.TU.AmTr_v1.0_scaffold00019.194, evm_27.TU.AmTr_v1.0_scaffold00019.197, evm_27.TU.AmTr_v1.0_scaffold00019.198, evm_27.TU.AmTr_v1.0_scaffold00019.201, evm_27.TU.AmTr_v1.0_scaffold00019.202,
evm_27.TU.AmTr_v1.0_scaffold00019.205, evm_27.TU.AmTr_v1.0_scaffold00019.21, evm_27.TU.AmTr_v1.0_scaffold00019.210, evm_27.TU.AmTr_v1.0_scaffold00019.212, evm_27.TU.AmTr_v1.0_scaffold00019.217, evm_27.TU.AmTr_v1.0_scaffold00019.22, evm_27.TU.AmTr_v1.0_scaffold00019.220, evm_27.TU.AmTr_v1.0_scaffold00019.221, evm_27.TU.AmTr_v1.0_scaffold00019.222, evm_27.TU.AmTr_v1.0_scaffold00019.224, evm_27.TU.AmTr_v1.0_scaffold00019.225, evm_27.TU.AmTr_v1.0_scaffold00019.226, evm_27.TU.AmTr_v1.0_scaffold00019.227, evm_27.TU.AmTr_v1.0_scaffold00019.228, evm_27.TU.AmTr_v1.0_scaffold00019.23, evm_27.TU.AmTr_v1.0_scaffold00019.230, evm_27.TU.AmTr_v1.0_scaffold00019.231, evm_27.TU.AmTr_v1.0_scaffold00019.232, evm_27.TU.AmTr_v1.0_scaffold00019.234, evm_27.TU.AmTr_v1.0_scaffold00019.235, evm_27.TU.AmTr_v1.0_scaffold00019.236, evm_27.TU.AmTr_v1.0_scaffold00019.237, evm_27.TU.AmTr_v1.0_scaffold00019.238, evm_27.TU.AmTr_v1.0_scaffold00019.239, evm_27.TU.AmTr_v1.0_scaffold00019.24,
evm_27.TU.AmTr_v1.0_scaffold00019.240, evm_27.TU.AmTr_v1.0_scaffold00019.245, evm_27.TU.AmTr_v1.0_scaffold00019.247, evm_27.TU.AmTr_v1.0_scaffold00019.248, evm_27.TU.AmTr_v1.0_scaffold00019.25, evm_27.TU.AmTr_v1.0_scaffold00019.250, evm_27.TU.AmTr_v1.0_scaffold00019.252, evm_27.TU.AmTr_v1.0_scaffold00019.253, evm_27.TU.AmTr_v1.0_scaffold00019.256, evm_27.TU.AmTr_v1.0_scaffold00019.259, evm_27.TU.AmTr_v1.0_scaffold00019.261, evm_27.TU.AmTr_v1.0_scaffold00019.263, evm_27.TU.AmTr_v1.0_scaffold00019.265, evm_27.TU.AmTr_v1.0_scaffold00019.267, evm_27.TU.AmTr_v1.0_scaffold00019.270, evm_27.TU.AmTr_v1.0_scaffold00019.271, evm_27.TU.AmTr_v1.0_scaffold00019.272, evm_27.TU.AmTr_v1.0_scaffold00019.273, evm_27.TU.AmTr_v1.0_scaffold00019.274, evm_27.TU.AmTr_v1.0_scaffold00019.275, evm_27.TU.AmTr_v1.0_scaffold00019.277, evm_27.TU.AmTr_v1.0_scaffold00019.278, evm_27.TU.AmTr_v1.0_scaffold00019.280, evm_27.TU.AmTr_v1.0_scaffold00019.282, evm_27.TU.AmTr_v1.0_scaffold00019.284,
evm_27.TU.AmTr_v1.0_scaffold00019.285, evm_27.TU.AmTr_v1.0_scaffold00019.29, evm_27.TU.AmTr_v1.0_scaffold00019.290, evm_27.TU.AmTr_v1.0_scaffold00019.291, evm_27.TU.AmTr_v1.0_scaffold00019.292, evm_27.TU.AmTr_v1.0_scaffold00019.294, evm_27.TU.AmTr_v1.0_scaffold00019.297, evm_27.TU.AmTr_v1.0_scaffold00019.3, evm_27.TU.AmTr_v1.0_scaffold00019.302, evm_27.TU.AmTr_v1.0_scaffold00019.304, evm_27.TU.AmTr_v1.0_scaffold00019.313, evm_27.TU.AmTr_v1.0_scaffold00019.314, evm_27.TU.AmTr_v1.0_scaffold00019.32, evm_27.TU.AmTr_v1.0_scaffold00019.320, evm_27.TU.AmTr_v1.0_scaffold00019.321, evm_27.TU.AmTr_v1.0_scaffold00019.323, evm_27.TU.AmTr_v1.0_scaffold00019.326, evm_27.TU.AmTr_v1.0_scaffold00019.327, evm_27.TU.AmTr_v1.0_scaffold00019.33, evm_27.TU.AmTr_v1.0_scaffold00019.331, evm_27.TU.AmTr_v1.0_scaffold00019.334, evm_27.TU.AmTr_v1.0_scaffold00019.338, evm_27.TU.AmTr_v1.0_scaffold00019.340, evm_27.TU.AmTr_v1.0_scaffold00019.342, evm_27.TU.AmTr_v1.0_scaffold00019.344,
evm_27.TU.AmTr_v1.0_scaffold00019.347, evm_27.TU.AmTr_v1.0_scaffold00019.348, evm_27.TU.AmTr_v1.0_scaffold00019.35, evm_27.TU.AmTr_v1.0_scaffold00019.351, evm_27.TU.AmTr_v1.0_scaffold00019.352, evm_27.TU.AmTr_v1.0_scaffold00019.354, evm_27.TU.AmTr_v1.0_scaffold00019.356, evm_27.TU.AmTr_v1.0_scaffold00019.36, evm_27.TU.AmTr_v1.0_scaffold00019.361, evm_27.TU.AmTr_v1.0_scaffold00019.362, evm_27.TU.AmTr_v1.0_scaffold00019.363, evm_27.TU.AmTr_v1.0_scaffold00019.364, evm_27.TU.AmTr_v1.0_scaffold00019.366, evm_27.TU.AmTr_v1.0_scaffold00019.367, evm_27.TU.AmTr_v1.0_scaffold00019.368, evm_27.TU.AmTr_v1.0_scaffold00019.37, evm_27.TU.AmTr_v1.0_scaffold00019.370, evm_27.TU.AmTr_v1.0_scaffold00019.372, evm_27.TU.AmTr_v1.0_scaffold00019.373, evm_27.TU.AmTr_v1.0_scaffold00019.374, evm_27.TU.AmTr_v1.0_scaffold00019.375, evm_27.TU.AmTr_v1.0_scaffold00019.376, evm_27.TU.AmTr_v1.0_scaffold00019.377, evm_27.TU.AmTr_v1.0_scaffold00019.380, evm_27.TU.AmTr_v1.0_scaffold00019.381,
evm_27.TU.AmTr_v1.0_scaffold00019.382, evm_27.TU.AmTr_v1.0_scaffold00019.383, evm_27.TU.AmTr_v1.0_scaffold00019.385, evm_27.TU.AmTr_v1.0_scaffold00019.388, evm_27.TU.AmTr_v1.0_scaffold00019.389, evm_27.TU.AmTr_v1.0_scaffold00019.39, evm_27.TU.AmTr_v1.0_scaffold00019.391, evm_27.TU.AmTr_v1.0_scaffold00019.392, evm_27.TU.AmTr_v1.0_scaffold00019.394, evm_27.TU.AmTr_v1.0_scaffold00019.395, evm_27.TU.AmTr_v1.0_scaffold00019.397, evm_27.TU.AmTr_v1.0_scaffold00019.398, evm_27.TU.AmTr_v1.0_scaffold00019.399, evm_27.TU.AmTr_v1.0_scaffold00019.4, evm_27.TU.AmTr_v1.0_scaffold00019.40, evm_27.TU.AmTr_v1.0_scaffold00019.403, evm_27.TU.AmTr_v1.0_scaffold00019.405, evm_27.TU.AmTr_v1.0_scaffold00019.406, evm_27.TU.AmTr_v1.0_scaffold00019.407, evm_27.TU.AmTr_v1.0_scaffold00019.408, evm_27.TU.AmTr_v1.0_scaffold00019.41, evm_27.TU.AmTr_v1.0_scaffold00019.410, evm_27.TU.AmTr_v1.0_scaffold00019.411, evm_27.TU.AmTr_v1.0_scaffold00019.413, evm_27.TU.AmTr_v1.0_scaffold00019.416,
evm_27.TU.AmTr_v1.0_scaffold00019.417, evm_27.TU.AmTr_v1.0_scaffold00019.420, evm_27.TU.AmTr_v1.0_scaffold00019.423, evm_27.TU.AmTr_v1.0_scaffold00019.424, evm_27.TU.AmTr_v1.0_scaffold00019.425, evm_27.TU.AmTr_v1.0_scaffold00019.427, evm_27.TU.AmTr_v1.0_scaffold00019.430, evm_27.TU.AmTr_v1.0_scaffold00019.432, evm_27.TU.AmTr_v1.0_scaffold00019.433, evm_27.TU.AmTr_v1.0_scaffold00019.436, evm_27.TU.AmTr_v1.0_scaffold00019.437, evm_27.TU.AmTr_v1.0_scaffold00019.439, evm_27.TU.AmTr_v1.0_scaffold00019.44, evm_27.TU.AmTr_v1.0_scaffold00019.440, evm_27.TU.AmTr_v1.0_scaffold00019.441, evm_27.TU.AmTr_v1.0_scaffold00019.442, evm_27.TU.AmTr_v1.0_scaffold00019.444, evm_27.TU.AmTr_v1.0_scaffold00019.446, evm_27.TU.AmTr_v1.0_scaffold00019.447, evm_27.TU.AmTr_v1.0_scaffold00019.448, evm_27.TU.AmTr_v1.0_scaffold00019.449, evm_27.TU.AmTr_v1.0_scaffold00019.452, evm_27.TU.AmTr_v1.0_scaffold00019.453, evm_27.TU.AmTr_v1.0_scaffold00019.455, evm_27.TU.AmTr_v1.0_scaffold00019.459,
evm_27.TU.AmTr_v1.0_scaffold00019.46, evm_27.TU.AmTr_v1.0_scaffold00019.461, evm_27.TU.AmTr_v1.0_scaffold00019.47, evm_27.TU.AmTr_v1.0_scaffold00019.48, evm_27.TU.AmTr_v1.0_scaffold00019.49, evm_27.TU.AmTr_v1.0_scaffold00019.5, evm_27.TU.AmTr_v1.0_scaffold00019.51, evm_27.TU.AmTr_v1.0_scaffold00019.52, evm_27.TU.AmTr_v1.0_scaffold00019.54, evm_27.TU.AmTr_v1.0_scaffold00019.56, evm_27.TU.AmTr_v1.0_scaffold00019.57, evm_27.TU.AmTr_v1.0_scaffold00019.58, evm_27.TU.AmTr_v1.0_scaffold00019.59, evm_27.TU.AmTr_v1.0_scaffold00019.60, evm_27.TU.AmTr_v1.0_scaffold00019.61, evm_27.TU.AmTr_v1.0_scaffold00019.62, evm_27.TU.AmTr_v1.0_scaffold00019.64, evm_27.TU.AmTr_v1.0_scaffold00019.66, evm_27.TU.AmTr_v1.0_scaffold00019.68, evm_27.TU.AmTr_v1.0_scaffold00019.70, evm_27.TU.AmTr_v1.0_scaffold00019.71, evm_27.TU.AmTr_v1.0_scaffold00019.75, evm_27.TU.AmTr_v1.0_scaffold00019.79, evm_27.TU.AmTr_v1.0_scaffold00019.81, evm_27.TU.AmTr_v1.0_scaffold00019.82,
evm_27.TU.AmTr_v1.0_scaffold00019.84, evm_27.TU.AmTr_v1.0_scaffold00019.85, evm_27.TU.AmTr_v1.0_scaffold00019.9, evm_27.TU.AmTr_v1.0_scaffold00019.90, evm_27.TU.AmTr_v1.0_scaffold00019.92, evm_27.TU.AmTr_v1.0_scaffold00019.93, evm_27.TU.AmTr_v1.0_scaffold00019.95, evm_27.TU.AmTr_v1.0_scaffold00019.98, evm_27.TU.AmTr_v1.0_scaffold00020.103, evm_27.TU.AmTr_v1.0_scaffold00020.105, evm_27.TU.AmTr_v1.0_scaffold00020.107, evm_27.TU.AmTr_v1.0_scaffold00020.12, evm_27.TU.AmTr_v1.0_scaffold00020.120, evm_27.TU.AmTr_v1.0_scaffold00020.122, evm_27.TU.AmTr_v1.0_scaffold00020.126, evm_27.TU.AmTr_v1.0_scaffold00020.127, evm_27.TU.AmTr_v1.0_scaffold00020.13, evm_27.TU.AmTr_v1.0_scaffold00020.130, evm_27.TU.AmTr_v1.0_scaffold00020.131, evm_27.TU.AmTr_v1.0_scaffold00020.14, evm_27.TU.AmTr_v1.0_scaffold00020.15, evm_27.TU.AmTr_v1.0_scaffold00020.17, evm_27.TU.AmTr_v1.0_scaffold00020.19, evm_27.TU.AmTr_v1.0_scaffold00020.25, evm_27.TU.AmTr_v1.0_scaffold00020.28,
evm_27.TU.AmTr_v1.0_scaffold00020.33, evm_27.TU.AmTr_v1.0_scaffold00020.35, evm_27.TU.AmTr_v1.0_scaffold00020.38, evm_27.TU.AmTr_v1.0_scaffold00020.39, evm_27.TU.AmTr_v1.0_scaffold00020.44, evm_27.TU.AmTr_v1.0_scaffold00020.48, evm_27.TU.AmTr_v1.0_scaffold00020.50, evm_27.TU.AmTr_v1.0_scaffold00020.58, evm_27.TU.AmTr_v1.0_scaffold00020.62, evm_27.TU.AmTr_v1.0_scaffold00020.7, evm_27.TU.AmTr_v1.0_scaffold00020.70, evm_27.TU.AmTr_v1.0_scaffold00020.72, evm_27.TU.AmTr_v1.0_scaffold00020.73, evm_27.TU.AmTr_v1.0_scaffold00020.75, evm_27.TU.AmTr_v1.0_scaffold00020.76, evm_27.TU.AmTr_v1.0_scaffold00020.8, evm_27.TU.AmTr_v1.0_scaffold00020.82, evm_27.TU.AmTr_v1.0_scaffold00020.84, evm_27.TU.AmTr_v1.0_scaffold00020.85, evm_27.TU.AmTr_v1.0_scaffold00020.9, evm_27.TU.AmTr_v1.0_scaffold00020.91, evm_27.TU.AmTr_v1.0_scaffold00020.93, evm_27.TU.AmTr_v1.0_scaffold00020.94, evm_27.TU.AmTr_v1.0_scaffold00020.95, evm_27.TU.AmTr_v1.0_scaffold00021.1,
evm_27.TU.AmTr_v1.0_scaffold00021.105, evm_27.TU.AmTr_v1.0_scaffold00021.108, evm_27.TU.AmTr_v1.0_scaffold00021.109, evm_27.TU.AmTr_v1.0_scaffold00021.11, evm_27.TU.AmTr_v1.0_scaffold00021.111, evm_27.TU.AmTr_v1.0_scaffold00021.115, evm_27.TU.AmTr_v1.0_scaffold00021.116, evm_27.TU.AmTr_v1.0_scaffold00021.117, evm_27.TU.AmTr_v1.0_scaffold00021.118, evm_27.TU.AmTr_v1.0_scaffold00021.119, evm_27.TU.AmTr_v1.0_scaffold00021.122, evm_27.TU.AmTr_v1.0_scaffold00021.125, evm_27.TU.AmTr_v1.0_scaffold00021.126, evm_27.TU.AmTr_v1.0_scaffold00021.127, evm_27.TU.AmTr_v1.0_scaffold00021.13, evm_27.TU.AmTr_v1.0_scaffold00021.130, evm_27.TU.AmTr_v1.0_scaffold00021.131, evm_27.TU.AmTr_v1.0_scaffold00021.138, evm_27.TU.AmTr_v1.0_scaffold00021.140, evm_27.TU.AmTr_v1.0_scaffold00021.141, evm_27.TU.AmTr_v1.0_scaffold00021.143, evm_27.TU.AmTr_v1.0_scaffold00021.145, evm_27.TU.AmTr_v1.0_scaffold00021.146, evm_27.TU.AmTr_v1.0_scaffold00021.15, evm_27.TU.AmTr_v1.0_scaffold00021.150,
evm_27.TU.AmTr_v1.0_scaffold00021.151, evm_27.TU.AmTr_v1.0_scaffold00021.154, evm_27.TU.AmTr_v1.0_scaffold00021.156, evm_27.TU.AmTr_v1.0_scaffold00021.16, evm_27.TU.AmTr_v1.0_scaffold00021.163, evm_27.TU.AmTr_v1.0_scaffold00021.164, evm_27.TU.AmTr_v1.0_scaffold00021.167, evm_27.TU.AmTr_v1.0_scaffold00021.169, evm_27.TU.AmTr_v1.0_scaffold00021.17, evm_27.TU.AmTr_v1.0_scaffold00021.172, evm_27.TU.AmTr_v1.0_scaffold00021.173, evm_27.TU.AmTr_v1.0_scaffold00021.177, evm_27.TU.AmTr_v1.0_scaffold00021.181, evm_27.TU.AmTr_v1.0_scaffold00021.183, evm_27.TU.AmTr_v1.0_scaffold00021.184, evm_27.TU.AmTr_v1.0_scaffold00021.186, evm_27.TU.AmTr_v1.0_scaffold00021.189, evm_27.TU.AmTr_v1.0_scaffold00021.190, evm_27.TU.AmTr_v1.0_scaffold00021.191, evm_27.TU.AmTr_v1.0_scaffold00021.193, evm_27.TU.AmTr_v1.0_scaffold00021.195, evm_27.TU.AmTr_v1.0_scaffold00021.196, evm_27.TU.AmTr_v1.0_scaffold00021.198, evm_27.TU.AmTr_v1.0_scaffold00021.199, evm_27.TU.AmTr_v1.0_scaffold00021.2
